3',5'-cyclic AMP degradation in Pampusana beccarii

Class: Purine metabolism. Proteins placed by automatic annotation (unreviewed entries).

Sub-pathway: AMP from 3',5'-cyclic AMP
Step 1 of 1: 3',5'-cyclic-AMP phosphodiesterase (EC 3.1.4.53). Genes: Pde4b_1 (ALOBEC_R14207, A0A7L4F5V3)
  3',5'-cyclic AMP + H2O = AMP + H(+) [RHEA:25277]
